Organism: Sorghum bicolor
Source: MapMan bin assignment (PLAZA 5.0)

Genes assigned to this bin (1):
- LOC8067472 (22.3 kDa class VI heat shock protein)

MapMan bin: Protein homeostasis > protein quality control > smallHsp holdase chaperone activities > class-C-VI protein
Identifier: 19.1.8.6
Parent bin: Protein homeostasis > protein quality control > smallHsp holdase chaperone activities
